UMP biosynthesis via de novo pathway in Elysia chlorotica

Class: Pyrimidine metabolism. Proteins placed by automatic annotation (unreviewed entries).

Sub-pathway: (S)-dihydroorotate from bicarbonate
Step 2 of 3: aspartate carbamoyltransferase (EC 2.1.3.2); carbamoyl-phosphate synthase (glutamine-hydrolyzing) (EC 6.3.5.5); dihydroorotase (EC 3.5.2.3); carbamoyl-phosphate synthase (ammonia) (EC 6.3.4.16); glutaminase (EC 3.5.1.2). Genes: EGW08_007006 (A0A433TUL0)
  carbamoyl phosphate + L-aspartate = N-carbamoyl-L-aspartate + phosphate + H(+) [RHEA:20013]
  hydrogencarbonate + L-glutamine + 2 ATP + H2O = carbamoyl phosphate + L-glutamate + 2 ADP + phosphate + 2 H(+) [RHEA:18633]
  (S)-dihydroorotate + H2O = N-carbamoyl-L-aspartate + H(+) [RHEA:24296]
  hydrogencarbonate + NH4(+) + 2 ATP = carbamoyl phosphate + 2 ADP + phosphate + 2 H(+) [RHEA:18029]
  L-glutamine + H2O = L-glutamate + NH4(+) [RHEA:15889]

Sub-pathway: orotate from (S)-dihydroorotate (quinone route)
Step 1 of 1: dihydroorotate dehydrogenase (quinone) (EC 1.3.5.2). Genes: EGW08_015265 (A0A3S0ZGA9)
  (S)-dihydroorotate + a quinone = orotate + a quinol [RHEA:30187]

Sub-pathway: UMP from orotate
Step 2 of 2: orotidine-5'-phosphate decarboxylase (EC 4.1.1.23); orotate phosphoribosyltransferase (EC 2.4.2.10). Genes: EGW08_015546 (A0A3S0ZDX0)
  orotidine 5'-phosphate + H(+) = UMP + CO2 [RHEA:11596]
  orotidine 5'-phosphate + diphosphate = orotate + 5-phospho-alpha-D-ribose 1-diphosphate [RHEA:10380]
